2341084.3 (emmamglass/ProbioticsAndWomensHealth): Glycine, serine and threonine metabolism
Organism: Mycobacterium attenuatum
30 reactions and 50 genes.
The model file names no subsystems; reactions are grouped by the subsystem or pathway that their identifiers have in BiGG, VMH, KEGG or MetaCyc, so a group may be only a fragment of its pathway.
The model names genes by KEGG entries, such as strr:EKD16_11330. These are probably homologs, not this organism's own genes.

- NAD + 3-Phosphoglycerate ⇌ 3-Phosphonooxypyruvate + NADH + H+ in the cytosol. Phosphoglycerate Dehydrogenase (EC 1.1.1.95), encoded by strr:EKD16_11330 or mkn:MKAN_23555 or mkn:MKAN_19810.
- phosphoserine + 2-Oxoglutarate ⇌ L-Glutamate + 3-Phosphonooxypyruvate in the cytosol. 3Php Transaminase (EC 2.6.1.52), encoded by mkn:MKAN_09440.
- Choline + O2 + 2 H+ + 2 Reducedferredoxin ⇌ 2 H2O + Betaine aldehyde + 2 Oxidizedferredoxin in the cytosol. choline,reduced-ferredoxin:oxygen oxidoreductase (EC 1.14.15.7), encoded by rrt:4535765_02392 or mvq:MYVA_5444 or mauu:NCTC10437_05288 or mmal:CKJ54_24500.
- Betaine aldehyde + H2O + NAD ⇌ BET + NADH + 2 H+ in the cytosol. Betaine-Aldehyde Dehydrogenase (EC 1.2.1.8), encoded by mno:Mnod_8404 or apra:G3A50_06285 or star:G3545_24405 or anc:GBB76_09075.
- H2O + NADP + Betaine aldehyde ⇌ NADPH + 2 H+ + BET in the cytosol. P-Cumic Alcohol:Nadp+ Oxidoreductase (EC 1.2.1.8), encoded by mno:Mnod_8404 or apra:G3A50_06285 or star:G3545_24405 or anc:GBB76_09075.
- Glycerate + NAD ⇌ NADH + H+ + Hydroxypyruvate in the cytosol. D-Glycerate Dehydrogenase (EC 1.1.1.26, 1.1.1.29, 1.1.1.81), encoded by mkn:MKAN_16900.
- Ectoine + O2 + 2-Oxoglutarate → 5-Hydroxyectoine + CO2 + Succinate in the cytosol. rxn07840 (EC 1.14.11.-, 1.14.11.55), encoded by aka:TKWG_13545 or pbs:Plabr_2179 or stan:STA3757_43110.
- H2O + phosphoserine → Phosphate + L-Serine in the cytosol. L-O-Phosphoserine phosphohydrolase (EC 3.1.3.3), encoded by mkn:MKAN_23215.
- L-Serine → NH3 + Pyruvate in the cytosol. L-Serine Ammonia-Lyase (EC 4.2.1.13, 4.3.1.17, 4.3.1.19), encoded by mkn:MKAN_27720 or sauo:BV401_03685 or mkn:MKAN_03675.
- L-Serine + Indoleglycerol phosphate ⇌ H2O + L-Tryptophan + Glyceraldehyde3-phosphate in the cytosol. Tryptophan Synthase (EC 4.2.1.20), encoded by mkn:MKAN_27930 or mkn:MKAN_27925.
- L-Serine + CDP-diacylglycerol ⇌ ps_BS + CMP + H+ in the cytosol. Cdp-Diacylglycerol:L-Serine 3-Phosphatidyltransferase (EC 2.7.8.8), encoded by mkn:MKAN_18040.
- L-Serine + Tetrahydrofolate ⇌ H2O + Glycine + 5-10-Methylenetetrahydrofolate in the cytosol. 5,10-Methylenetetrahydrofolate:glycine hydroxymethyltransferase (EC 2.1.2.1), encoded by mkn:MKAN_08060.
- H2O + O2 + Glycine → NH3 + H2O2 + Glyoxalate in the cytosol. L-Amino Acid Oxidase (EC 1.4.3.19, 1.4.3.2, 1.4.3.3), encoded by mkn:MKAN_00885.
- Glycine + H+ + Lipoylprotein ⇌ CO2 + S-Aminomethyldihydrolipoylprotein in the cytosol. Glycine-Cleavage Complex (Lipoylprotein), Mitochondrial (EC 1.4.4.2), encoded by mkn:MKAN_00380.
- S-Aminomethyldihydrolipoylprotein + Tetrahydrofolate ⇌ 5-10-Methylenetetrahydrofolate + Dihydrolipolprotein + NH3 in the cytosol. S-Aminomethyldihydrolipoylprotein:(6S)-Tetrahydrofolate Aminomethyltransferase (Ammonia-Forming) (EC 2.1.2.10), encoded by mkn:MKAN_02970 or msd:MYSTI_06963.
- NAD + Dihydrolipolprotein ⇌ Lipoylprotein + NADH + H+ in the cytosol. dihydrolipoylprotein:NAD+ oxidoreductase (EC 1.8.1.4), encoded by abae:CL176_03720 or des:DSOUD_2790 or sace:GIY23_15780 or cap:CLDAP_39200 or mkn:MKAN_18225.
- L-Serine + H+ + H2S ⇌ H2O + L-Cysteine in the cytosol. L-Serine Hydro-Lyase (Adding Hydrogen Sulfide, L-Cysteine-Forming) (EC 4.2.1.22), encoded by mkn:MKAN_08140.
- L-Serine + Homocysteine ⇌ H2O + (2R)-2-azaniumyl-4-{[(2R)-2-azaniumyl-2-carboxylatoethyl]sulfanyl}butanoate in the cytosol. CYSTATHIONINE-BETA-SYNTHASE-RXN (EC 4.2.1.22), encoded by mkn:MKAN_08140.
- H2O + (2R)-2-azaniumyl-4-{[(2R)-2-azaniumyl-2-carboxylatoethyl]sulfanyl}butanoate → NH3 + L-Cysteine + 2-Oxobutyrate in the cytosol. CYSTAGLY-RXN, no gene assigned.
- H2O + Ectoine ⇌ (2S)-2-acetamido-4-aminobutanoate in the cytosol. R09800 (EC 3.5.4.44), encoded by hco:LOKO_00473 or aaci:ASQ49_06565 or keb:GXN75_13265.
- Creatine + H2O → Sarcosine + Urea in the cytosol. Creatine amidinohydrolase (EC 3.5.3.3), encoded by koe:A225_0582 or ppru:FDP22_19585 or yan:AYJ57_07135.
- Aminoacetone + H2O + O2 → NH3 + H2O2 + 2-Oxopropanal in the cytosol. Aminoacetone:Oxygen Oxidoreductase(Deaminating) (EC 1.4.3.21, 1.4.3.4), encoded by mkn:MKAN_07765 or mkn:MKAN_03485 or mkn:MKAN_22055.
- D-Serine → NH3 + Pyruvate in the cytosol. D-Serine Ammonia-Lyase (EC 4.3.1.18), encoded by rey:O5Y_04445.
- NAD + L-Homoserine ⇌ NADH + H+ + L-Aspartate4-semialdehyde in the cytosol. Homoserine Dehydrogenase (EC 1.1.1.3), encoded by mkn:MKAN_06415.
- 4-Phospho-L-aspartate + NADPH + H+ ⇌ L-Aspartate4-semialdehyde + NADP + Phosphate in the cytosol. Aspartate-Semialdehyde Dehydrogenase (EC 1.2.1.11), encoded by kci:CKCE_0405 or mkn:MKAN_13365.
- NADP + L-Homoserine ⇌ NADPH + H+ + L-Aspartate4-semialdehyde in the cytosol. Homoserine Dehydrogenase (EC 1.1.1.3), encoded by mkn:MKAN_06415.
- ATP + L-Aspartate ⇌ ADP + 4-Phospho-L-aspartate in the cytosol. Aspartate Kinase (EC 2.7.2.4), encoded by mkn:MKAN_13370.
- ATP + L-Homoserine → ADP + H+ + O-Phospho-L-homoserine in the cytosol. ATP:L-homoserine O-phosphotransferase (EC 2.7.1.39), encoded by mkn:MKAN_06405.
- O-Phospho-L-homoserine + H2O → Phosphate + L-Threonine in the cytosol. O-Phospho-L-homoserine phospho-lyase (adding water) (EC 4.2.3.1, 4.2.99.2), encoded by mkn:MKAN_06410.
- L-Threonine → NH3 + 2-Oxobutyrate in the cytosol. L-serine dehydratase (EC 4.3.1.19), encoded by mkn:MKAN_27720 or sauo:BV401_03685 or mkn:MKAN_03675.